Organism: Cenchrus purpureus
Source: MapMan bin assignment (PLAZA 5.0)

Plastocyanin copper-protein (2):
GWHGAORA053999, GWHGAORA017740

Cytochrome hemoprotein (3):
GWHGAORA049181, GWHGAORA006605, GWHGAORA049232

MapMan bin: Photosynthesis > photophosphorylation > Cytb6/f to PS-I electron carriers
Identifier: 1.1.3
Parent bin: Photosynthesis > photophosphorylation
Child terms with annotated genes: Photosynthesis > photophosphorylation > Cytb6/f to PS-I electron carriers > plastocyanin copper-protein (PetE) (2); Photosynthesis > photophosphorylation > Cytb6/f to PS-I electron carriers > cytochrome hemoprotein (Cytc6a) (3)
